Pathway: JAK-STAT signaling pathway - Crocuta crocuta (spotted hyena)
KEGG pathway ccru04630
Organism: Crocuta crocuta (spotted hyena) (Eukaryotes > Animals > Mammals > Carnivora)
Genes are placed on KEGG's reference pathway by orthology. The organism may not use every step.
Only part of this genome's gene assignments is listed here.
Class: Environmental Information Processing > Signal transduction

The Janus kinase/signal transducers and activators of transcription (JAK/STAT) pathway is one of a handful of pleiotropic cascades used to transduce a multitude of signals for development and homeostasis in animals, from humans to flies. In mammals, the JAK/STAT pathway is the principal signaling mechanism for a wide array of cytokines and growth factors. Following the binding of cytokines to their cognate receptor, STATs are activated by members of the JAK family of tyrosine kinases. Once activated, they dimerize and translocate to the nucleus and modulate the expression of target genes. In addition to the activation of STATs, JAKs mediate the recruitment of other molecules such as the MAP kinases, PI3 kinase etc. These molecules process downstream signals via the Ras-Raf-MAP kinase and PI3 kinase pathways which results in the activation of additional transcription factors.

Interactions and regulation (reference wiring, genes placed by orthology):
- IL2 group (IL2, IL4, IL7, IL9, IL15, IL21, TSLP) activates the complex of IL2RA group (IL2RA, IL2RB, IL4R, IL7R, IL9R, IL15RA, IL21R, CRLF2) + JAK1/JAK3.
- The complex of IL2RA group + JAK1/JAK3 activates STAT1 group (STAT1, STAT3, STAT5A, STAT6, 144243970 [STAT5B]) by phosphorylation.
- STAT1 group changes state to STAT1 group.
- STAT1 group induces expression of CISH, SOCS1 group (SOCS1, SOCS2, SOCS3, SOCS4, SOCS5), BCL2, BCL2L1, MCL1, PIM1, MYC, CCND1/CCND2/CCND3, CDKN1A, 144217882 [AOX] and GFAP.
- CISH inhibits STAT1 group, STAT5A/144243970 [STAT5B], STAT1/STAT3/STAT6, STAT3, STAT3/STAT4, STAT3/STAT5A/144243970 [STAT5B], STAT1/STAT2 and STAT1/STAT3.
- STAT3 changes state to STAT3.
- STAT3 induces expression of CISH, SOCS1 group, BCL2, BCL2L1, MCL1, PIM1, MYC, CCND1/CCND2/CCND3, CDKN1A, 144217882 [AOX] and GFAP.
- SOCS1 group inhibits JAK1/JAK3, JAK2, the complex of JAK1/JAK2 + TYK2, the complex of JAK1/JAK3 + TYK2, the complex of JAK2 + TYK2, the complex of JAK1 + TYK2 and JAK1/JAK2.
- JAK1/JAK3 activates PTPN11/144231515 [PTPN11] and PIK3CB group (PIK3CB, PIK3CD, PIK3CA, PIK3R3, PIK3R1, PIK3R2) by phosphorylation.
- PIK3CB group indirectly activates AKT3/AKT2/AKT1.
- AKT3/AKT2/AKT1 indirectly activates MTOR.
- The complex of JAK1/JAK3 + TYK2 activates PTPN11/144231515 [PTPN11] and PIK3CB group by phosphorylation.
- The complex of JAK1/JAK2 + TYK2 activates PTPN11/144231515 [PTPN11] and PIK3CB group by phosphorylation.
- JAK2 activates PTPN11/144231515 [PTPN11] and PIK3CB group by phosphorylation.
- The complex of JAK1 + TYK2 activates PTPN11/144231515 [PTPN11] and PIK3CB group by phosphorylation.
- The complex of JAK2 + TYK2 activates PTPN11/144231515 [PTPN11] and PIK3CB group by phosphorylation.
- JAK1/JAK2 activates PTPN11/144231515 [PTPN11] and PIK3CB group by phosphorylation.
- STAT1/STAT3/STAT6 changes state to STAT1/STAT3/STAT6.
- STAT1/STAT3/STAT6 induces expression of CISH, SOCS1 group, BCL2, BCL2L1, MCL1, PIM1, MYC, CCND1/CCND2/CCND3, CDKN1A, 144217882 [AOX] and GFAP.
- STAT5A/144243970 [STAT5B] changes state to STAT5A/144243970 [STAT5B].
- STAT5A/144243970 [STAT5B] induces expression of CISH, SOCS1 group, BCL2, BCL2L1, MCL1, PIM1, MYC, CCND1/CCND2/CCND3, CDKN1A, 144217882 [AOX] and GFAP.
- STAT1/STAT2 changes state to STAT1/STAT2.
- STAT1/STAT2 induces expression of CISH, SOCS1 group, BCL2, BCL2L1, MCL1, PIM1, MYC, CCND1/CCND2/CCND3, CDKN1A, 144217882 [AOX] and GFAP.
- STAT3/STAT5A/144243970 [STAT5B] changes state to STAT3/STAT5A/144243970 [STAT5B].
- STAT3/STAT5A/144243970 [STAT5B] induces expression of CISH, SOCS1 group, BCL2, BCL2L1, MCL1, PIM1, MYC, CCND1/CCND2/CCND3, CDKN1A, 144217882 [AOX] and GFAP.
- STAT3/STAT4 changes state to STAT3/STAT4.
- STAT3/STAT4 induces expression of CISH, SOCS1 group, BCL2, BCL2L1, MCL1, PIM1, MYC, CCND1/CCND2/CCND3, CDKN1A, 144217882 [AOX] and GFAP.
- STAT1/STAT3 changes state to STAT1/STAT3.
- STAT1/STAT3 induces expression of CISH, SOCS1 group, BCL2, BCL2L1, MCL1, PIM1, MYC, CCND1/CCND2/CCND3, CDKN1A, 144217882 [AOX] and GFAP.
- STAT1/STAT3 changes state to STAT1/STAT3.
- STAT1/STAT3 induces expression of CISH, SOCS1 group, BCL2, BCL2L1, MCL1, PIM1, MYC, CCND1/CCND2/CCND3, CDKN1A, 144217882 [AOX] and GFAP.
- PTPN2 inhibits JAK1/JAK3, JAK2, the complex of JAK1/JAK2 + TYK2, the complex of JAK1/JAK3 + TYK2, the complex of JAK2 + TYK2, the complex of JAK1 + TYK2 and JAK1/JAK2 by dephosphorylation.
- IL3/IL5/CSF2 activates the complex of JAK2 + IL3RA group (IL3RA, IL5RA, CSF2RA, CSF2RB).
- The complex of JAK2 + IL3RA group activates STAT5A/144243970 [STAT5B] by phosphorylation.
- IL6 group (IL6, IL11, IL13, IL27, IL31, LIF, CNTF, 144228514 [CTF1], 144228512 [CTF2]) activates the complex of JAK1/JAK2 + IL4R group (IL4R, IL6R, IL6ST, IL11RA, IL13RA1, IL13RA2, IL31RA, OSMR, CNTFR) + TYK2.
- The complex of JAK1/JAK2 + IL4R group + TYK2 activates STAT1/STAT3/STAT6 by phosphorylation.
- IL10 group (IL10, IL19, IL22, IL20, IL24, IL26) activates the complex of IL10RA group (IL10RA, IL10RB, IL20RA, IL20RB, IL22RA1, IL22RA2) + JAK1/JAK3 + TYK2.
- The complex of IL10RA group + JAK1/JAK3 + TYK2 activates STAT3 by phosphorylation.
- PTPN2 inhibits STAT1 group, STAT5A/144243970 [STAT5B], STAT1/STAT3/STAT6, STAT3, STAT3/STAT4, STAT3/STAT5A/144243970 [STAT5B], STAT1/STAT2 and STAT1/STAT3 by dephosphorylation.
- PIAS1 group (PIAS1, PIAS2, PIAS3, PIAS4) inhibits STAT1 group, STAT5A/144243970 [STAT5B], STAT1/STAT3/STAT6, STAT3, STAT3/STAT4, STAT3/STAT5A/144243970 [STAT5B], STAT1/STAT2 and STAT1/STAT3.
- IL12A/IL12B activates the complex of JAK2 + IL12RB1/IL12RB2/IL23R + TYK2.
- The complex of JAK2 + IL12RB1/IL12RB2/IL23R + TYK2 activates STAT3/STAT4 by phosphorylation.
- EPO group (EPO, PRL, THPO, LEP, 144244994 [GH]) activates the complex of JAK2 + EPOR group (EPOR, GHR, PRLR, MPL, CSF3R, LEPR).
- The complex of JAK2 + EPOR group activates STAT3/STAT5A/144243970 [STAT5B] by phosphorylation.
- IFNB1 group (IFNB1, IFNE, IFNK, IFNW1, 144239556 [IFNL2_3], 144234304 [IFNW]) activates the complex of JAK1 + IFNAR1 group (IFNAR1, IFNAR2, IFNLR1, IL10RB) + TYK2.
- The complex of JAK1 + IFNAR1 group + TYK2 activates STAT1/STAT2 by phosphorylation.
- EP300/CREBBP activates STAT1 group, STAT5A/144243970 [STAT5B], STAT1/STAT3/STAT6, STAT3, STAT3/STAT4, STAT3/STAT5A/144243970 [STAT5B], STAT1/STAT2 and STAT1/STAT3.
- IFNG activates the complex of JAK1/JAK2 + IFNGR1/IFNGR2.
- The complex of JAK1/JAK2 + IFNGR1/IFNGR2 activates STAT1/STAT3 by phosphorylation.
- EGF/PDGFA activates the complex of JAK1/JAK2 + EGFR/PDGFRA/PDGFRB.
- The complex of JAK1/JAK2 + EGFR/PDGFRA/PDGFRB activates STAT1/STAT3 by phosphorylation.
- The complex of GRB2 + PTPN11/144231515 [PTPN11] activates SOS2/SOS1.
- SOS2/SOS1 activates HRAS.
- HRAS activates RAF1.

Genes:
- 144217882: aldehyde oxidase [K00157; EC 1.2.3.1]
- PIK3CB (144225483): phosphatidylinositol-4,5-bisphosphate 3-kinase catalytic subunit alpha/beta/delta [K00922; EC 2.7.1.153]
- PIK3CD (144231399): phosphatidylinositol-4,5-bisphosphate 3-kinase catalytic subunit alpha/beta/delta [K00922; EC 2.7.1.153]
- PIK3CA (144236923): phosphatidylinositol-4,5-bisphosphate 3-kinase catalytic subunit alpha/beta/delta [K00922; EC 2.7.1.153]
- BCL2 (144242671): apoptosis regulator Bcl-2 [K02161]
- MCL1 (144238683): myeloid leukemia cell differntiation protein MCL-1 [K02539]
- PIK3R3 (144221580): phosphoinositide-3-kinase regulatory subunit alpha/beta/delta [K02649]
- PIK3R1 (144239466): phosphoinositide-3-kinase regulatory subunit alpha/beta/delta [K02649]
- PIK3R2 (144242202): phosphoinositide-3-kinase regulatory subunit alpha/beta/delta [K02649]
- HRAS (144239339): GTPase HRas [K02833]
- SOS2 (144229239): son of sevenless [K03099]
- SOS1 (144231699): son of sevenless [K03099]
- EGF (144243413): epidermal growth factor [K04357]
- PDGFA (144227210): platelet-derived growth factor subunit A [K04359]
- EGFR (144232991): epidermal growth factor receptor [K04361; EC 2.7.10.1]
- PDGFRA (144226383): platelet-derived growth factor receptor alpha [K04363; EC 2.7.10.1]
- GRB2 (144223636): growth factor receptor-bound protein 2 [K04364]
- RAF1 (144221159): RAF proto-oncogene serine/threonine-protein kinase [K04366; EC 2.7.11.1]
- MYC (144232069): Myc proto-oncogene protein [K04377]
- JAK2 (144227715): Janus kinase 2 [K04447; EC 2.7.10.2]
- AKT3 (144229726): RAC serine/threonine-protein kinase [K04456; EC 2.7.11.1]
- AKT2 (144239761): RAC serine/threonine-protein kinase [K04456; EC 2.7.11.1]
- AKT1 (144241842): RAC serine/threonine-protein kinase [K04456; EC 2.7.11.1]
- EP300 (144226488): E1A/CREB-binding protein [K04498; EC 2.3.1.48]
- CREBBP (144230418): E1A/CREB-binding protein [K04498; EC 2.3.1.48]
- CCND1 (144233558): G1/S-specific cyclin-D1 [K04503]
- BCL2L1 (144235751): Bcl-2-like 1 (apoptosis regulator Bcl-X) [K04570]
- IFNG (144240817): interferon gamma [K04687]
- STAT3 (144244005): signal transducer and activator of transcription 3 [K04692]
- SOCS1 (144239222): suppressor of cytokine signaling 1 [K04694]
- SOCS2 (144238408): suppressor of cytokine signaling 2 [K04695]
- SOCS3 (144224167): suppressor of cytokine signaling 3 [K04696]
- SOCS4 (144234903): suppressor of cytokine signaling 4 [K04697]
- SOCS5 (144219303): suppressor of cytokine signaling 5 [K04698]
- CISH (144242385): cytokine inducible SH2-containing protein [K04701]
- PIM1 (144224059): proto-oncogene serine/threonine-protein kinase Pim-1 [K04702; EC 2.7.11.1]
- PIAS1 (144245792): E3 SUMO-protein ligase PIAS1 [K04706; EC 2.3.2.-]
- IL3 (144235317): interleukin 3 [K04736]
- IL3RA (144223939): interleukin 3 receptor alpha [K04737]
- CSF2RB (144229943): cytokine receptor common subunit beta [K04738]
- IL6R (144231553): interleukin 6 receptor [K05055]
- IL11RA (144229800): interleukin 11 receptor alpha [K05056]
- OSMR (144231073): oncostatin M receptor [K05057]
- CNTFR (144229764): ciliary neurotrophic factor receptor [K05059]
- IL6ST (144239020): interleukin 6 signal transducer [K05060]
- CSF3R (144222606): granulocyte colony-stimulating factor receptor [K05061]
- LEPR (144241695): leptin receptor [K05062]
- IL12RB1 (144242383): interleukin 12 receptor beta-1 [K05063]
- IL12RB2 (144241709): interleukin 12 receptor beta-2 [K05064]
- IL23R (144241754): interleukin 23 receptor [K05065]
- CSF2RA (144223938): granulocyte-macrophage colony-stimulating factor receptor alpha [K05066]
- IL5RA (144238975): interleukin 5 receptor alpha [K05067]
- IL2RA (144226928): interleukin 2 receptor alpha [K05068]
- IL2RB (144229950): interleukin 2 receptor beta [K05069]
- IL4R (144228587): interleukin 4 receptor [K05071]
- IL7R (144228354): interleukin 7 receptor [K05072]
- IL9R (144230400): interleukin 9 receptor [K05073]
- IL15RA (144226912): interleukin 15 receptor alpha [K05074]
- IL21R (144228477): interleukin 21 receptor [K05075]
- IL13RA1 (144238163): interleukin 13 receptor alpha-1 [K05076]
- IL13RA2 (144240771): interleukin 13 receptor alpha-2 [K05077]
- CRLF2 (144223921): thymic stromal-derived lymphopoietin receptor [K05078]
- EPOR (144234676): erythropoietin receptor [K05079]
- GHR (144231031): growth hormone receptor [K05080]
- PRLR (144224694): prolactin receptor [K05081]
- MPL (144221615): thrombopoietin receptor [K05082]
- PDGFRB (144235463): platelet-derived growth factor receptor beta [K05089; EC 2.7.10.1]
- IFNAR1 (144232655): interferon receptor 1 [K05130]
- IFNAR2 (144232659): interferon receptor 2 [K05131]
- IFNGR1 (144241410): interferon gamma receptor 1 [K05132]
- IFNGR2 (144232651): interferon gamma receptor 2 [K05133]
- IL10RA (144242441): interleukin 10 receptor alpha [K05134]
- IL10RB (144232660): interleukin 10 receptor beta [K05135]
- IL20RA (144241460): interleukin 20 receptor alpha [K05136]
- IL20RB (144221818): interleukin 20 receptor beta [K05137]
- IL22RA1 (144241182): interleukin 22 receptor alpha 1 [K05138]
- IL22RA2 (144241539): interleukin 22 receptor alpha 2 [K05139]
- IFNLR1 (144241089): interferon lambda receptor 1 [K05140]
- IL6 (144226285): interleukin 6 [K05405]
- IL12A (144223068): interleukin 12A [K05406]
- IFNB1 (144240365): interferon beta [K05415]
- IL11 (144225691): interleukin 11 [K05417]
- LIF (144229537): leukemia inhibitory factor [K05419]
- CNTF (144218914): ciliary neurotrophic factor [K05420]
- 144228514: cardiotrophin 1 [K05422]
- LEP (144237085): leptin [K05424]
- IL12B (144245370): interleukin 12B [K05425]
- CSF2 (144235365): granulocyte-macrophage colony-stimulating factor [K05427]
- IL5 (144235321): interleukin 5 [K05428]
- IL2 (144237225): interleukin 2 [K05429]
- IL4 (144235367): interleukin 4 [K05430]
- IL7 (144240264): interleukin 7 [K05431]
- IL9 (144235406): interleukin 9 [K05432]
- IL15 (144224806): interleukin 15 [K05433]
- IL21 (144237231): interleukin 21 [K05434]
- IL13 (144235404): interleukin 13 [K05435]
- TSLP (144226018): thymic stromal lymphopoietin [K05436]
- EPO (144227053): erythropoietin [K05437]
- 144244994: growth hormone [K05438]
- PRL (144235972): prolactin [K05439]
- 144234304: interferon omega [K05440]
- IFNW1 (144240358): interferon omega [K05440]
- IFNK (144233272): interferon kappa [K05441]
- IFNE (144234301): interferon epsilon [K05442]
- IL10 (144240713): interleukin 10 [K05443]
- IL19 (144240737): interleukin 19 [K05444]
- IL22 (144240849): interleukin 22 [K05445]
- IL26 (144240876): interleukin 26 [K05446]
- GFAP (144217951): glial fibrillary acidic protein [K05640]
- CDKN1A (144224071): cyclin-dependent kinase inhibitor 1A [K06625]
- THPO (144223622): thrombopoietin [K06854]
- MTOR (144231382): serine/threonine-protein kinase mTOR [K07203; EC 2.7.11.1]
- PTPN11 (144218093): tyrosine-protein phosphatase non-receptor type 11 [K07293; EC 3.1.3.48]
- 144231515: tyrosine-protein phosphatase non-receptor type 11 [K07293; EC 3.1.3.48]
- CCND2 (144227519): G1/S-specific cyclin-D2 [K10151]
- CCND3 (144232203): G1/S-specific cyclin-D3 [K10152]
- JAK1 (144233298): Janus kinase 1 [K11217; EC 2.7.10.2]
- JAK3 (144242276): Janus kinase 3 [K11218; EC 2.7.10.2]
- TYK2 (144234597): non-receptor tyrosine-protein kinase TYK2 [K11219; EC 2.7.10.2]
- STAT1 (144244861): signal transducer and activator of transcription 1 [K11220]
- STAT2 (144226182): signal transducer and activator of transcription 2 [K11221]
- STAT4 (144244865): signal transducer and activator of transcription 4 [K11222]
- STAT5A (144243969): signal transducer and activator of transcription 5A [K11223]
- 144243970: signal transducer and activator of transcription 5B [K11224]
- STAT6 (144226200): signal transducer and activator of transcription 6 [K11225]
- PIAS2 (144242713): E3 SUMO-protein ligase PIAS2 [K16063; EC 2.3.2.-]
- PIAS3 (144222831): E3 SUMO-protein ligase PIAS3 [K16064; EC 2.3.2.-]
- PIAS4 (144217089): E3 SUMO-protein ligase PIAS4 [K16065; EC 2.3.2.27]
- PTPN2 (144243194): tyrosine-protein phosphatase non-receptor type 2 [K18026; EC 3.1.3.48]
- IL27 (144228575): interleukin 27 subunit alpha [K22629]
- IL31RA (144239032): interleukin 31 receptor subunit alpha [K22630]
- IL31 (144218151): interleukin 31 [K22631]
- IL20 (144240724): interleukin 20 [K22667]
- IL24 (144240745): interleukin 24 [K22668]
- 144239556: interferon lambda 2/3 [K22669]
- 144228512: cardiotrophin 2 [K24382]
